Degradation of flavonoids - Allochromatium tepidum
KEGG pathway atep00946
Organism: Allochromatium tepidum (Prokaryotes > Bacteria > other Gammaproteobacteria > Allochromatium)
Derived from the reference map by orthology, which does not show that the pathway is active here.
Class: Metabolism > Biosynthesis of other secondary metabolites

Reactions:
  Daidzin => Daidzein. Daidzin + H2O <=> Daidzein + beta-D-Glucose (R13051, EC 3.2.1.21). Catalysed by beta-glucosidase: Atep_23760.
  Genistin => Genistein. Genistin + H2O <=> Genistein + beta-D-Glucose (R13052, EC 3.2.1.21). Catalysed by beta-glucosidase: Atep_23760.
  Isoquercitrin => Quercetin. Isoquercitrin + H2O <=> Quercetin + beta-D-Glucose (R13065, EC 3.2.1.21). Catalysed by beta-glucosidase: Atep_23760.
  Naringenin 7-O-beta-D-glucoside => Naringenin. Naringenin 7-O-beta-D-glucoside + H2O <=> Naringenin + beta-D-Glucose (R13081, EC 3.2.1.21). Catalysed by beta-glucosidase: Atep_23760.
